Organism: Prosthecochloris vibrioformis. Proteins placed by automatic annotation (unreviewed entries).

Sub-pathway: cob(II)yrinate a,c-diamide from sirohydrochlorin (anaerobic route)
Step 6 of 10: cobalt-precorrin-5B (C(1))-methyltransferase (EC 2.1.1.195). Genes: cbiD (FGF68_04780, A0A5C4S0F4)
  Co-precorrin-5B + S-adenosyl-L-methionine = Co-precorrin-6A + S-adenosyl-L-homocysteine [RHEA:26285]
Step 10 of 10: cobyrinate a,c-diamide synthase (glutamine-hydrolyzing) (EC 6.3.5.11). Genes: cbiA (FGF68_07845, A0A5C4RZ36)
  cob(II)yrinate + 2 L-glutamine + 2 ATP + 2 H2O = cob(II)yrinate a,c diamide + 2 L-glutamate + 2 ADP + 2 phosphate + 2 H(+) [RHEA:26289]

Sub-pathway: adenosylcobalamin from cob(II)yrinate a,c-diamide
Step 2 of 7: corrinoid adenosyltransferase (EC 2.5.1.17). Genes: FGF68_07840 (A0A5C4RYK8)
  2 cob(II)alamin + reduced [electron-transfer flavoprotein] + 2 ATP = 2 adenosylcob(III)alamin + 2 triphosphate + oxidized [electron-transfer flavoprotein] + 3 H(+) [RHEA:28671]
  2 cob(II)yrinate a,c diamide + reduced [electron-transfer flavoprotein] + 2 ATP = 2 adenosylcob(III)yrinate a,c-diamide + 2 triphosphate + oxidized [electron-transfer flavoprotein] + 3 H(+) [RHEA:11528]
Step 5 of 7: adenosylcobinamide-phosphate guanylyltransferase (EC 2.7.7.62); adenosylcobinamide kinase (EC 2.7.1.156). Genes: cobU (FGF68_04840, A0A5C4S0G2)
  adenosylcob(III)inamide phosphate + GTP + H(+) = adenosylcob(III)inamide-GDP + diphosphate [RHEA:22712]
  adenosylcob(III)inamide + ATP = adenosylcob(III)inamide phosphate + ADP + H(+) [RHEA:15769]
  adenosylcob(III)inamide + GTP = adenosylcob(III)inamide phosphate + GDP + H(+) [RHEA:15765]
Step 7 of 7: adenosylcobinamide-GDP ribazoletransferase (EC 2.7.8.26). Genes: cobS (FGF68_04855, A0A5C4S1B7)
  alpha-ribazole 5'-phosphate + adenosylcob(III)inamide-GDP = adenosylcob(III)alamin 5'-phosphate + GMP + H(+) [RHEA:23560]
  alpha-ribazole + adenosylcob(III)inamide-GDP = adenosylcob(III)alamin + GMP + H(+) [RHEA:16049]

Not placed at a step:
Member: threonine-phosphate decarboxylase (EC 4.1.1.81). Genes: FGF68_04815 (A0A5C4S0E5)
  O-phospho-L-threonine + H(+) = (R)-1-aminopropan-2-yl phosphate + CO2 [RHEA:11492]
Other members. Genes: cobK (FGF68_04775, A0A5C4S049), cobJ (FGF68_04760, A0A5C4S0D5), cobQ (FGF68_04810, A0A5C4S107), cobM (FGF68_04770, A0A5C4S1A3), cbiE (FGF68_04765, A0A5C4S2C3), cobD (FGF68_04820, A0A5C4S2D7)

Pathway: adenosylcobalamin biosynthesis (cofactor biosynthesis) in Prosthecochloris vibrioformis.
